# Cytoskeleton organisation > microfilament network > actin polymerisation > SCAR/WAVE ARP2/3-activating complex > component SCAR

Organism: Brassica napus
Source: MapMan bin assignment (PLAZA 5.0)

Genes assigned to this bin (10):
- A01p10620
- A05p07610
- A05p11530
- A08p25280
- A09p13250
- C01p12560
- C03p75560
- C04p09140
- C04p15000
- C09p15750

Identifier: 20.2.2.2.4
Parent bin: Cytoskeleton organisation > microfilament network > actin polymerisation > SCAR/WAVE ARP2/3-activating complex
